Organism: Pipra filicauda. Proteins placed by automatic annotation (unreviewed entries).

Sub-pathway: protein N(6)-(lipoyl)lysine from octanoyl-[acyl-carrier-protein]
Step 1 of 2: lipoyl(octanoyl) transferase (EC 2.3.1.181). Genes: LIPT2 (A0A7R5KH79)
  octanoyl-[ACP] + L-lysyl-[protein] = N(6)-octanoyl-L-lysyl-[protein] + holo-[ACP] + H(+) [RHEA:17665]
Step 2 of 2: lipoyl synthase (EC 2.8.1.8). Genes: LIAS (A0A6J2IRW7)
  [[Fe-S] cluster scaffold protein carrying a second [4Fe-4S](2+) cluster] + N(6)-octanoyl-L-lysyl-[protein] + 2 oxidized [2Fe-2S]-[ferredoxin] + 2 S-adenosyl-L-methionine + 4 H(+) = [[Fe-S] cluster scaffold protein] + N(6)-[(R)-dihydrolipoyl]-L-lysyl-[protein] + 4 Fe(3+) + 2 hydrogen sulfide + 2 5'-deoxyadenosine + 2 L-methionine + 2 reduced [2Fe-2S]-[ferredoxin] [RHEA:16585]

Pathway: protein lipoylation via endogenous pathway (protein modification) in Pipra filicauda.
